Organism: Promethearchaeum syntrophicum, genome GCF_008000775.1 (Asgardarchaeota); 2 of 11 orthologous groups of one pathway present.

- PrsA, Phosphoribosylpyrophosphate synthetase (COG0462; EC 2.7.6.1): DSAG12_RS09005 (WP_147662882.1, 304 aa)
- HIS2, Histidinol phosphatase, PHP family (COG1387; EC 3.1.3.15): DSAG12_RS06605 (WP_147662417.1, 290 aa), DSAG12_RS07315 (WP_147662552.1, 280 aa)
Not found in this genome: HisG (COG0040), HisI2 (COG0140), HisI1 (COG0139), HisA (COG0106), HisF (COG0107), HisH (COG0118), HisB2 (COG0131), HisB1/GmhB (COG0241), HisD (COG0141)

Pathway or system: Histidine biosynthesis.
